MapMan bin: RNA biosynthesis > RNA polymerase II-dependent transcription > pre-initiation complex > TFIId basal transcription regulation complex > TAF7 component
Species: Arabidopsis thaliana
Database: MapMan bin assignment (Mercator4 X4, Ensembl Plants 39)
Identifier: 15.3.2.3.7
Parent bin: RNA biosynthesis > RNA polymerase II-dependent transcription > pre-initiation complex > TFIId basal transcription regulation complex

Genes assigned to this bin (1):
- TAF7 (TBP-associated factor 7)
